Organism: Utricularia gibba
Source: MapMan bin assignment (PLAZA 5.0)

HRD1 E3 ligase complex (9):
unitig_736.g22277, unitig_899.g15359, unitig_0.g507, unitig_27.g24759, unitig_750.g28512, unitig_746.g26626, unitig_62.g23692, unitig_699.g19404, unitig_52.g17166

Substrate extraction (4):
unitig_32.g11034, unitig_62.g23368, unitig_748.g7968, unitig_22.g6320

Substrate processing (5):
unitig_21.g20055, unitig_22.g6953, unitig_744.g24002, unitig_746.g26712, unitig_8.g2895

Delivery to (10):
unitig_746.g26874, unitig_747.g21197, unitig_0.g2362, unitig_899.g15613, unitig_699.g19599, unitig_52.g17031, unitig_899.g15614, unitig_899.g15266, unitig_22.g6872, unitig_8.g3445

MapMan bin: Protein homeostasis > ubiquitin-proteasome system > membrane-associated protein degradation > ER-associated protein degradation (ERAD)
Identifier: 19.2.4.2
Parent bin: Protein homeostasis > ubiquitin-proteasome system > membrane-associated protein degradation
Child terms with annotated genes: Protein homeostasis > ubiquitin-proteasome system > membrane-associated protein degradation > ER-associated protein degradation (ERAD) > HRD1 E3 ubiquitin ligase complex (9); Protein homeostasis > ubiquitin-proteasome system > membrane-associated protein degradation > ER-associated protein degradation (ERAD) > substrate extraction (4); Protein homeostasis > ubiquitin-proteasome system > membrane-associated protein degradation > ER-associated protein degradation (ERAD) > substrate processing (5); Protein homeostasis > ubiquitin-proteasome system > membrane-associated protein degradation > ER-associated protein degradation (ERAD) > delivery to proteasome (10)
